# Efferocytosis - Phaenicophaeus curvirostris (chestnut-breasted malkoha)
KEGG pathway pcur04148
Organism: Phaenicophaeus curvirostris (chestnut-breasted malkoha) (Eukaryotes > Animals > Birds > other Neoaves)
The steps and any description are KEGG's general ones. This genome's genes are matched to them by orthology.
Only part of this genome's gene assignments is listed here.
Class: Cellular Processes > Transport and catabolism

## Interactions and regulation (reference wiring, genes placed by orthology)
CASP3 inhibits ATP8A1 group (ATP8A1, ATP8A2, ATP11B, ATP11C, ATP11A).
ATP8A1 group binds CDC50A/138726453 [TMEM30].
ATP8A1 group changes state to Phosphatidylserine.
ATP binds P2RY2/P2RY12.
UTP binds P2RY2/P2RY12.
Sphingosine 1-phosphate binds S1PR1.
S1PR1 activates NFATC1/NFATC3.
NFATC1/NFATC3 induces expression of HIF1A/ARNT.
THBS1 binds CD36.
CD36 indirectly activates MAP2K1/MAP2K2.
MAP2K1/MAP2K2 phosphorylates MAPK1.
MAPK1 indirectly induces expression of PTGS2 and ATP2A2/ATP2A3/ATP2A1.
PTGS2 indirectly activates Prostaglandin E2.
Prostaglandin E2 activates PTGER2/PTGER4.
PTGER2/PTGER4 indirectly activates CREB1.
ATP2A2/ATP2A3/ATP2A1 indirectly inhibits CAMK2D group (CAMK2D, CAMK2G, CAMK2A, CAMK2B).
CAMK2D group phosphorylates MAPK12 group (MAPK12, MAPK11, MAPK13, MAPK14).
MAPK12 group phosphorylates MAPKAPK2.
MAPKAPK2 changes state to ALOX5 (phosphorylation).
ANO6/ANO3/ANO5 changes state to Phosphatidylserine.
Phosphatidylserine binds MFGE8, GAS6, PROS1 and STAB1.
MFGE8 binds ITGAV.
ITGAV binds ITGB3/ITGB5.
ITGB3/ITGB5 binds PTK2.
PTK2 phosphorylates BCAR1.
BCAR1 binds CRKL/CRK.
GAS6 binds TYRO3.
TYRO3 binds ELMO1.
PROS1 binds TYRO3.
CALR binds LRP1.
JAK2 phosphorylates MAPK1.
MAPK1 activates CEBPB.
CEBPB induces expression of PPARG.
PPARG binds RXRA.
PPARG induces expression of GAS6, MFGE8 and CD36.
RAB5A/RAB5B/RAB5C binds TGFBRAP1 group (TGFBRAP1, VPS11, VPS16, VPS18, VPS33A).
S-Adenosyl-L-methionine activates DNMT3A.
DNMT3A indirectly inhibits DUSP4 group (DUSP4, DUSP8, DUSP5, DUSP16, DUSP7).
DUSP4 group inhibits MAPK1.
SLC66A1/138724824 [PQLC2] changes state to L-Arginine.
VPS11 group (VPS11, VPS16, VPS18, VPS33A, VPS39, VPS41) binds RAB7A/RAB7B.
LIPA/138724119 [LIPA] activates NR1H3 and PPARD/PPARG.
PLA2G15 activates PPARD/PPARG.

## Genes
ALOX5 (138723914): arachidonate 5-lipoxygenase [K00461; EC 1.13.11.34]
138724119: lysosomal acid lipase/cholesteryl ester hydrolase [K01052; EC 3.1.1.13]
LIPA (138724379): lysosomal acid lipase/cholesteryl ester hydrolase [K01052; EC 3.1.1.13]
ARG2 (138721311): arginase [K01476; EC 3.5.3.1]
ODC1 (138717162): ornithine decarboxylase [K01581; EC 4.1.1.17]
CASP3 (138720111): caspase 3 [K02187; EC 3.4.22.56]
PANX1 (138735409): pannexin 1 [K03443]
PROS1 (138727048): protein S [K03908]
CX3CR1 (138721691): CX3C chemokine receptor 1 [K04192]
PTGER2 (138720770): prostaglandin E receptor 2 [K04259]
PTGER4 (138733221): prostaglandin E receptor 4 [K04261]
P2RY2 (138735381): P2Y purinoceptor 2 [K04269]
S1PR1 (138723272): sphingosine 1-phosphate receptor 1 [K04288]
P2RY12 (138724886): P2Y purinoceptor 12 [K04298]
MAP2K1 (138725519): mitogen-activated protein kinase kinase 1 [K04368; EC 2.7.12.2]
MAP2K2 (138731877): mitogen-activated protein kinase kinase 2 [K04369; EC 2.7.12.2]
MAPK1 (138727869): mitogen-activated protein kinase 1/3 [K04371; EC 2.7.11.24]
CASP7 (138724160): caspase 7 [K04397; EC 3.4.22.60]
CRKL (138727832): C-crk adapter molecule crk [K04438]
CRK (138729678): C-crk adapter molecule crk [K04438]
MAPK12 (138717058): p38 MAP kinase [K04441; EC 2.7.11.24]
MAPK11 (138717067): p38 MAP kinase [K04441; EC 2.7.11.24]
MAPK13 (138730516): p38 MAP kinase [K04441; EC 2.7.11.24]
MAPK14 (138730657): p38 MAP kinase [K04441; EC 2.7.11.24]
MAPKAPK2 (138730708): mitogen-activated protein kinase-activated protein kinase 2 [K04443; EC 2.7.11.1]
NFATC1 (138718988): nuclear factor of activated T-cells, cytoplasmic 1 [K04446]
JAK2 (138733747): Janus kinase 2 [K04447; EC 2.7.10.2]
DUSP4 (138720006): dual specificity protein phosphatase [K04459; EC 3.1.3.16, 3.1.3.48]
DUSP8 (138721117): dual specificity protein phosphatase [K04459; EC 3.1.3.16, 3.1.3.48]
DUSP5 (138723922): dual specificity protein phosphatase [K04459; EC 3.1.3.16, 3.1.3.48]
DUSP16 (138724195): dual specificity protein phosphatase [K04459; EC 3.1.3.16, 3.1.3.48]
DUSP7 (138725197): dual specificity protein phosphatase [K04459; EC 3.1.3.16, 3.1.3.48]
PPARD (138730631): peroxisome proliferator-activated receptor delta [K04504]
CAMK2D (138719752): calcium/calmodulin-dependent protein kinase (CaM kinase) II [K04515; EC 2.7.11.17]
CAMK2G (138724029): calcium/calmodulin-dependent protein kinase (CaM kinase) II [K04515; EC 2.7.11.17]
CAMK2A (138726914): calcium/calmodulin-dependent protein kinase (CaM kinase) II [K04515; EC 2.7.11.17]
CAMK2B (138731639): calcium/calmodulin-dependent protein kinase (CaM kinase) II [K04515; EC 2.7.11.17]
LRP1 (138732880): low-density lipoprotein receptor-related protein 1 (alpha-2-macroglobulin receptor) [K04550]
SPHK1 (138728747): sphingosine kinase [K04718; EC 2.7.1.91]
TYRO3 (138721174): TYRO3 protein tyrosine kinase 3 [K05116; EC 2.7.10.1]
IL10 (138730552): interleukin 10 [K05443]
GAS6 (138731806): growth arrest-specific protein 6 [K05464]
PTK2 (138719419): focal adhesion kinase 1 [K05725; EC 2.7.10.2]
BCAR1 (138726710): breast cancer anti-estrogen resistance 1 [K05726]
ATP2A2 (138728095): P-type Ca2+ transporter type 2A [K05853; EC 7.2.2.10]
ATP2A3 (138729753): P-type Ca2+ transporter type 2A [K05853; EC 7.2.2.10]
ATP2A1 (138734493): P-type Ca2+ transporter type 2A [K05853; EC 7.2.2.10]
CREB1 (138722573): cyclic AMP-responsive element-binding protein 1 [K05870]
ADAM17 (138717167): disintegrin and metalloproteinase domain-containing protein 17 [K06059; EC 3.4.24.86]
PLA2G15 (138726427): lysophospholipase III [K06129; EC 3.1.1.5]
CD36 (138731250): CD36 antigen [K06259]
ITGAV (138722394): integrin alpha V [K06487]
ITGB3 (138731191): integrin beta 3 [K06493]
BSG (138731878): basigin [K06535]
ITGB5 (138722820): integrin beta 5 [K06588]
ADAM10 (138725723): disintegrin and metalloproteinase domain-containing protein 10 [K06704; EC 3.4.24.81]
138724143: disintegrin and metalloproteinase domain-containing protein 9 [K06834; EC 3.4.24.-]
ADAM9 (138731440): disintegrin and metalloproteinase domain-containing protein 9 [K06834; EC 3.4.24.-]
PTPN11 (138728186): tyrosine-protein phosphatase non-receptor type 11 [K07293; EC 3.1.3.48]
138730003: tyrosine-protein phosphatase non-receptor type 11 [K07293; EC 3.1.3.48]
SLC2A1 (138730103): MFS transporter, SP family, solute carrier family 2 (facilitated glucose transporter), member 1 [K07299]
RAB14 (138729299): Ras-related protein Rab-14 [K07881]
RAB5A (138722226): Ras-related protein Rab-5A [K07887]
RAB5B (138732872): Ras-related protein Rab-5B [K07888]
RAB5C (138731219): Ras-related protein Rab-5C [K07889]
RAB7A (138725364): Ras-related protein Rab-7A [K07897; EC 3.6.5.2]
RAB7B (138730598): Ras-related protein Rab-7B [K07898]
CALR (138734664): calreticulin [K08057]
HIF1A (138720511): hypoxia-inducible factor 1 alpha [K08268]
RXRA (138729431): retinoid X receptor alpha [K08524]
PPARG (138725138): peroxisome proliferator-activated receptor gamma [K08530]
NR1H3 (138721225): liver X receptor alpha [K08536]
CPT1A (138721115): carnitine O-palmitoyltransferase 1, liver isoform [K08765; EC 2.3.1.21]
ARNT (138732187): aryl hydrocarbon receptor nuclear translocator [K09097]
CEBPB (138728556): CCAAT/enhancer binding protein (C/EBP), beta [K10048]
CH25H (138724352): cholesterol 25-hydroxylase [K10223; EC 1.14.99.38]
PTGS2 (138723386): prostaglandin-endoperoxide synthase 2 [K11987; EC 1.14.99.1]
ELMO1 (138722095): engulfment and cell motility protein 1 [K12366]
SGK1 (138717920): serum/glucocorticoid-regulated kinase 1 [K13302; EC 2.7.11.1]
ATP8A1 (138720181): phospholipid-transporting ATPase [K14802; EC 7.6.2.1]
ATP8A2 (138735030): phospholipid-transporting ATPase [K14802; EC 7.6.2.1]
PLA2G6 (138720157): calcium-independent phospholipase A2 [K16343; EC 3.1.1.4]
THBS1 (138721289): thrombospondin 1 [K16857]
MFGE8 (138725912): lactadherin [K17253]
NFATC3 (138726522): nuclear factor of activated T-cells, cytoplasmic 3 [K17333]
DNMT3A (138717227): DNA (cytosine-5)-methyltransferase 3 [K17398; EC 2.1.1.37]
STAB1 (138725176): stabilin-1 [K19020]
ANO5 (138720960): anoctamin-5 [K19480]
ANO3 (138720966): anoctamin-3 [K19498]
ANO6 (138717956): anoctamin-6 [K19500]
CPT1B (138735052): carnitine O-palmitoyltransferase 1, muscle isoform [K19523; EC 2.3.1.21]
TGFBRAP1 (138731298): vacuolar protein sorting-associated protein 3 [K20177]
VPS11 (138730969): vacuolar protein sorting-associated protein 11 [K20179]
VPS16 (138720466): vacuolar protein sorting-associated protein 16 [K20180]
VPS18 (138721102): vacuolar protein sorting-associated protein 18 [K20181]
VPS33A (138727949): vacuolar protein sorting-associated protein 33A [K20182]
VPS39 (138721197): Vam6/Vps39-like protein vacuolar protein sorting-associated protein 39 [K20183]
VPS41 (138722060): vacuolar protein sorting-associated protein 41 [K20184]
138724824: solute carrier family 66 (lysosomal lysine-arginine transporter), member 1 [K23678]
SLC66A1 (138729870): solute carrier family 66 (lysosomal lysine-arginine transporter), member 1 [K23678]
MEGF11 (138725551): multiple epidermal growth factor-like domains protein 10/11 [K24068]
MEGF10 (138733268): multiple epidermal growth factor-like domains protein 10/11 [K24068]
SCARF1 (138729684): scavenger receptor class F member 1 [K24318]
ATP11B (138724633): phospholipid-transporting ATPase [K26934; EC 7.6.2.1]
ATP11C (138726314): phospholipid-transporting ATPase [K26934; EC 7.6.2.1]
ATP11A (138731735): phospholipid-transporting ATPase [K26934; EC 7.6.2.1]
CDC50A (138717685): cell cycle control protein 50 [K26935]
138726453: cell cycle control protein 50 [K26935]
